Providencia sp. PROV188
=======================

Carbohydrate-active enzymes of this genome, by CAZy family (locus or protein name [GenBank protein]).
Taxonomy ID: 2939731
Lineage: cellular organisms; Bacteria; Pseudomonadati; Pseudomonadota; Gammaproteobacteria; Enterobacterales; Morganellaceae; Providencia; unclassified Providencia
Glycoside Hydrolases (GH) in 20 proteins; GlycosylTransferases (GT) in 29 proteins; Carbohydrate Esterases (CE) in 2 proteins; Auxiliary Activitys (AA) in 1 proteins; Carbohydrate-Binding Modules (CBM) in 5 proteins

GH3
  M5X66_09945 (NagZ) [WBM59333.1]
GH13
  M5X66_15830 [WBM60443.1]
GH23
  M5X66_03015 (SltY) [WBM61375.1]
  M5X66_18425 (fragment) [WBM62617.1]
  M5X66_18035 (IagB) [WBM62660.1]
  M5X66_11450 (MltF) [WBM59612.1]
  M5X66_06820 [WBM62075.1]
  M5X66_04015 (MltC) [WBM61568.1]
GH23+CBM50+CBM50
  M5X66_03555 (MltD) [WBM61479.1]
GH24
  M5X66_10520 [WBM59442.1]
  M5X66_11900 [WBM59697.1]
  M5X66_09705 [WBM62512.1]
GH32
  M5X66_15555 [WBM60390.1]
GH73
  M5X66_06240 (FlgJ) [WBM61969.1]
GH102
  M5X66_14190 (MltA) [WBM60131.1]
GH103
  M5X66_07900 [WBM62275.1]
GHnc
  M5X66_02140 [WBM61214.1]
  M5X66_09985 (MltG) [WBM59340.1]
GT2
  M5X66_17630 [WBM62571.1]
  M5X66_06915 (ArnC) [WBM62091.1]
  M5X66_02770 [WBM61330.1]
GT4
  M5X66_17770 [WBM60779.1]
  M5X66_17610 [WBM60751.1]
GT5
  M5X66_15850 (GlgA) [WBM60446.1]
GT8
  M5X66_17760 (WaaO) [WBM60777.1]
GT9
  M5X66_17720 (RfaF) [WBM60769.1]
  M5X66_17775 (RfaQ) [WBM60780.1]
  M5X66_17725 (RfaC) [WBM60770.1]
GT19
  M5X66_14030 (LpxB) [WBM60099.1]
GT26
  M5X66_16835 (RffM) [WBM60618.1]
GT28
  M5X66_12580 (MurG) [WBM59824.1]
GT30
  M5X66_17735 (WaaA) [WBM60772.1]
GT35
  M5X66_15855 (GlgP) [WBM60447.1]
GT44
  M5X66_17950 [WBM62644.1]
  M5X66_18190 (fragment) [WBM62685.1]
GT51
  M5X66_13515 (MrcB) [WBM60005.1]
  M5X66_00395 (MrcA) [WBM60879.1]
  M5X66_14800 (MtgA) [WBM60243.1]
  M5X66_11305 (PbpC) [WBM59583.1]
GT56
  M5X66_16845 [WBM60620.1]
GT83
  M5X66_06930 (ArnT) [WBM62094.1]
  M5X66_02190 (ArnT) [WBM61223.1]
GT119
  M5X66_12585 (FtsW) [WBM59825.1]
  M5X66_04510 (MrdB) [WBM61652.1]
GT120
  M5X66_16840 (WzyE) [WBM60619.1]
GTnc
  M5X66_17605 [WBM60750.1]
  M5X66_17575 [WBM60745.1]
CE9
  M5X66_04680 (NagA) [WBM61676.1]
CE11
  M5X66_12550 (LpxC) [WBM59819.1]
AA10
  M5X66_08510 [WBM62389.1]
CBM48+GH13
  M5X66_15835 (GlgB) [WBM62551.1]
  M5X66_15840 (GlgX) [WBM60444.1]
CBM50
  M5X66_07745 (MepM) [WBM62245.1]
  M5X66_13825 (NlpD) [WBM60064.1]